L-phenylalanine biosynthesis in Pontibacter mangrovi

Class: Amino-acid biosynthesis. Proteins placed by automatic annotation (unreviewed entries).

Sub-pathway: phenylpyruvate from prephenate
Step 1 of 1: prephenate dehydratase (EC 4.2.1.51). Genes: FJM65_20875 (A0A501VTB7)
  prephenate + H(+) = 3-phenylpyruvate + CO2 + H2O [RHEA:21648]
